Organism: Methylobacterium terricola. Proteins placed by automatic annotation (unreviewed entries).

Sub-pathway: (S)-malate from isocitrate
Step 2 of 2: malate synthase (EC 2.3.3.9). Genes: glcB (FF100_23225, A0A5C4LBG1)
  glyoxylate + acetyl-CoA + H2O = (S)-malate + CoA + H(+) [RHEA:18181]

Pathway: glyoxylate cycle (carbohydrate metabolism) in Methylobacterium terricola.
